Organism: Oropetium thomaeum
Source: PlantRegMap
Method: promoter scan with the factor's binding motif, no further support

Genes with the motif in their promoter (271):
Oropetium_20150105_00085, Oropetium_20150105_00283, Oropetium_20150105_00431, Oropetium_20150105_00695, Oropetium_20150105_00889, Oropetium_20150105_00956, Oropetium_20150105_01055, Oropetium_20150105_01119, Oropetium_20150105_01337, Oropetium_20150105_01407, Oropetium_20150105_01433, Oropetium_20150105_01529, Oropetium_20150105_01676, Oropetium_20150105_01940, Oropetium_20150105_01964, Oropetium_20150105_02079, Oropetium_20150105_02121, Oropetium_20150105_02131, Oropetium_20150105_02310, Oropetium_20150105_02436, Oropetium_20150105_02622, Oropetium_20150105_02965, Oropetium_20150105_02979, Oropetium_20150105_02987, Oropetium_20150105_03027,
Oropetium_20150105_03069, Oropetium_20150105_03110, Oropetium_20150105_03324, Oropetium_20150105_03761, Oropetium_20150105_03781, Oropetium_20150105_04052, Oropetium_20150105_04078, Oropetium_20150105_04107, Oropetium_20150105_04536, Oropetium_20150105_04648, Oropetium_20150105_04664, Oropetium_20150105_04688, Oropetium_20150105_04815, Oropetium_20150105_05274, Oropetium_20150105_05413, Oropetium_20150105_05435, Oropetium_20150105_05538, Oropetium_20150105_05626, Oropetium_20150105_05751, Oropetium_20150105_05973, Oropetium_20150105_06004, Oropetium_20150105_06127, Oropetium_20150105_06210, Oropetium_20150105_06303, Oropetium_20150105_06388,
Oropetium_20150105_06485, Oropetium_20150105_06511, Oropetium_20150105_06625, Oropetium_20150105_06663, Oropetium_20150105_06723, Oropetium_20150105_06731, Oropetium_20150105_06804, Oropetium_20150105_07075, Oropetium_20150105_07468, Oropetium_20150105_07471, Oropetium_20150105_07473, Oropetium_20150105_07591, Oropetium_20150105_07822, Oropetium_20150105_07842, Oropetium_20150105_08191, Oropetium_20150105_08239, Oropetium_20150105_08329, Oropetium_20150105_08533, Oropetium_20150105_08590, Oropetium_20150105_08647, Oropetium_20150105_08745, Oropetium_20150105_08945, Oropetium_20150105_09031, Oropetium_20150105_09325, Oropetium_20150105_09333,
Oropetium_20150105_09372, Oropetium_20150105_09412, Oropetium_20150105_09612, Oropetium_20150105_09789, Oropetium_20150105_10007, Oropetium_20150105_10193, Oropetium_20150105_10393, Oropetium_20150105_10405, Oropetium_20150105_10491, Oropetium_20150105_10845, Oropetium_20150105_10994, Oropetium_20150105_11050, Oropetium_20150105_11057, Oropetium_20150105_11153, Oropetium_20150105_11162, Oropetium_20150105_11377, Oropetium_20150105_11381, Oropetium_20150105_11430, Oropetium_20150105_11728, Oropetium_20150105_11784, Oropetium_20150105_11934, Oropetium_20150105_12206, Oropetium_20150105_12277, Oropetium_20150105_12294, Oropetium_20150105_12295,
Oropetium_20150105_12415, Oropetium_20150105_12421, Oropetium_20150105_12422, Oropetium_20150105_12562, Oropetium_20150105_12736, Oropetium_20150105_12848, Oropetium_20150105_13177, Oropetium_20150105_13541, Oropetium_20150105_13603, Oropetium_20150105_13683, Oropetium_20150105_13780, Oropetium_20150105_13781, Oropetium_20150105_13888, Oropetium_20150105_14149, Oropetium_20150105_14216, Oropetium_20150105_14315, Oropetium_20150105_14372, Oropetium_20150105_14432, Oropetium_20150105_14438, Oropetium_20150105_14439, Oropetium_20150105_14629, Oropetium_20150105_15027, Oropetium_20150105_15069, Oropetium_20150105_15118, Oropetium_20150105_15209,
Oropetium_20150105_15211, Oropetium_20150105_15241, Oropetium_20150105_15618, Oropetium_20150105_15659, Oropetium_20150105_16006, Oropetium_20150105_16038, Oropetium_20150105_16115, Oropetium_20150105_16457, Oropetium_20150105_16608, Oropetium_20150105_16652, Oropetium_20150105_16657, Oropetium_20150105_16781, Oropetium_20150105_16838, Oropetium_20150105_16839, Oropetium_20150105_16921, Oropetium_20150105_17002, Oropetium_20150105_17076, Oropetium_20150105_17250, Oropetium_20150105_17275, Oropetium_20150105_17369, Oropetium_20150105_17443, Oropetium_20150105_17761, Oropetium_20150105_17795, Oropetium_20150105_17809, Oropetium_20150105_17872,
Oropetium_20150105_18705, Oropetium_20150105_18741, Oropetium_20150105_18900, Oropetium_20150105_18903, Oropetium_20150105_19060, Oropetium_20150105_19131, Oropetium_20150105_19241, Oropetium_20150105_19594, Oropetium_20150105_19721, Oropetium_20150105_19740, Oropetium_20150105_19817, Oropetium_20150105_20072, Oropetium_20150105_20154, Oropetium_20150105_20175, Oropetium_20150105_20245, Oropetium_20150105_20366, Oropetium_20150105_20438, Oropetium_20150105_20505, Oropetium_20150105_20532, Oropetium_20150105_20660, Oropetium_20150105_20853, Oropetium_20150105_20910, Oropetium_20150105_20946, Oropetium_20150105_21071, Oropetium_20150105_21506,
Oropetium_20150105_21515, Oropetium_20150105_21529, Oropetium_20150105_21544, Oropetium_20150105_21584, Oropetium_20150105_21686, Oropetium_20150105_21698, Oropetium_20150105_21927, Oropetium_20150105_21928, Oropetium_20150105_21980, Oropetium_20150105_21983, Oropetium_20150105_22059, Oropetium_20150105_22238, Oropetium_20150105_22304, Oropetium_20150105_22305, Oropetium_20150105_22387, Oropetium_20150105_22406, Oropetium_20150105_22417, Oropetium_20150105_22456, Oropetium_20150105_22461, Oropetium_20150105_22462, Oropetium_20150105_22569, Oropetium_20150105_22847, Oropetium_20150105_22972, Oropetium_20150105_22981, Oropetium_20150105_23008,
Oropetium_20150105_23036, Oropetium_20150105_23173, Oropetium_20150105_23182, Oropetium_20150105_23372, Oropetium_20150105_23411, Oropetium_20150105_23631, Oropetium_20150105_23632, Oropetium_20150105_23887, Oropetium_20150105_23890, Oropetium_20150105_23891, Oropetium_20150105_23939, Oropetium_20150105_23985, Oropetium_20150105_24013, Oropetium_20150105_24254, Oropetium_20150105_24279, Oropetium_20150105_24299, Oropetium_20150105_24320, Oropetium_20150105_24497, Oropetium_20150105_24516, Oropetium_20150105_24591, Oropetium_20150105_24731, Oropetium_20150105_24763, Oropetium_20150105_24820, Oropetium_20150105_24846, Oropetium_20150105_24850,
Oropetium_20150105_24851, Oropetium_20150105_24858, Oropetium_20150105_24859, Oropetium_20150105_24896, Oropetium_20150105_25005, Oropetium_20150105_25054, Oropetium_20150105_25114, Oropetium_20150105_25217, Oropetium_20150105_25262, Oropetium_20150105_25286, Oropetium_20150105_25411, Oropetium_20150105_25424, Oropetium_20150105_25688, Oropetium_20150105_25806, Oropetium_20150105_25844, Oropetium_20150105_25850, Oropetium_20150105_25928, Oropetium_20150105_25931, Oropetium_20150105_25993, Oropetium_20150105_26037, Oropetium_20150105_26165, Oropetium_20150105_26305, Oropetium_20150105_26355, Oropetium_20150105_26427, Oropetium_20150105_26623,
Oropetium_20150105_26714, Oropetium_20150105_26893, Oropetium_20150105_26910, Oropetium_20150105_27091, Oropetium_20150105_27102, Oropetium_20150105_27151, Oropetium_20150105_27242, Oropetium_20150105_27251, Oropetium_20150105_27258, Oropetium_20150105_27407, Oropetium_20150105_27458, Oropetium_20150105_27675, Oropetium_20150105_27699, Oropetium_20150105_27756, Oropetium_20150105_27803, Oropetium_20150105_28016, Oropetium_20150105_28080, Oropetium_20150105_28176, Oropetium_20150105_28183, Oropetium_20150105_28201, Oropetium_20150105_28209

Regulon: Oropetium_20150105_07363 targets
